# Fatty acid biosynthesis - Virgibacillus phasianinus
KEGG pathway vil00061
Organism: Virgibacillus phasianinus (Prokaryotes > Bacteria > Bacilli > Virgibacillus)
Derived from the reference map by orthology, which does not show that the pathway is active here.
Class: Metabolism > Lipid metabolism

[Fatty acid biosynthesis, elongation (module M00083, complete in this genome)]
Step 1: Acetyl-[acyl-carrier protein] + Malonyl-[acyl-carrier protein] => Acetoacetyl-[acp]. Acetyl-[acyl-carrier protein] + Malonyl-[acyl-carrier protein] <=> Acetoacetyl-[acp] + CO2 + Acyl-carrier protein (R04355, EC 2.3.1.179). Catalysed by 3-oxoacyl-[acyl-carrier-protein] synthase II: fabF (CFK37_00585), fabF (CFK37_08210), CFK37_16750.
Step 2: Acetoacetyl-[acp] <=> (3R)-3-Hydroxybutanoyl-[acyl-carrier protein]. (3R)-3-Hydroxybutanoyl-[acyl-carrier protein] + NADP+ <=> Acetoacetyl-[acp] + NADPH + H+ (R04533, EC 1.1.1.100). Catalysed by 3-oxoacyl-[acyl-carrier protein] reductase: CFK37_09165, CFK37_10960, CFK37_15530, CFK37_15840.
Step 3: (3R)-3-Hydroxybutanoyl-[acyl-carrier protein] <=> But-2-enoyl-[acyl-carrier protein]. (3R)-3-Hydroxybutanoyl-[acyl-carrier protein] <=> But-2-enoyl-[acyl-carrier protein] + H2O (R04428, EC 4.2.1.59). Catalysed by 3-hydroxyacyl-[acyl-carrier-protein] dehydratase: fabZ (CFK37_07970).
Step 4: But-2-enoyl-[acyl-carrier protein] <=> Butyryl-[acp]. Butyryl-[acp] + NAD+ <=> But-2-enoyl-[acyl-carrier protein] + NADH + H+ (R04429, EC 1.3.1.9). Catalysed by enoyl-[acyl-carrier protein] reductase I: CFK37_11205; enoyl-[acyl-carrier protein] reductase II: CFK37_07205. Alternatively: Butyryl-[acp] + NADP+ <=> But-2-enoyl-[acyl-carrier protein] + NADPH + H+ (R04430, EC 1.3.1.10). Catalysed by enoyl-[acyl-carrier protein] reductase I: CFK37_11205.
Step 5: Butyryl-[acp] + Malonyl-[acyl-carrier protein] => 3-Oxohexanoyl-[acp]. Butyryl-[acp] + Malonyl-[acyl-carrier protein] <=> 3-Oxohexanoyl-[acp] + CO2 + Acyl-carrier protein (R04952, EC 2.3.1.179). Catalysed by 3-oxoacyl-[acyl-carrier-protein] synthase II: fabF, CFK37_16750.
Step 6: 3-Oxohexanoyl-[acp] <=> (3R)-3-Hydroxyhexanoyl-[acyl-carrier protein]. (3R)-3-Hydroxyhexanoyl-[acyl-carrier protein] + NADP+ <=> 3-Oxohexanoyl-[acp] + NADPH + H+ (R04953, EC 1.1.1.100). Catalysed by 3-oxoacyl-[acyl-carrier protein] reductase: CFK37_09165, CFK37_10960, CFK37_15530, CFK37_15840.
Step 7: (3R)-3-Hydroxyhexanoyl-[acyl-carrier protein] <=> trans-Hex-2-enoyl-[acp]. (3R)-3-Hydroxyhexanoyl-[acyl-carrier protein] <=> trans-Hex-2-enoyl-[acp] + H2O (R04954, EC 4.2.1.59). Catalysed by 3-hydroxyacyl-[acyl-carrier-protein] dehydratase: fabZ.
Step 8: trans-Hex-2-enoyl-[acp] <=> Hexanoyl-[acp]. Hexanoyl-[acp] + NAD+ <=> trans-Hex-2-enoyl-[acp] + NADH + H+ (R04955, EC 1.3.1.9). Catalysed by enoyl-[acyl-carrier protein] reductase I: CFK37_11205; enoyl-[acyl-carrier protein] reductase II: CFK37_07205. Alternatively: Hexanoyl-[acp] + NADP+ <=> trans-Hex-2-enoyl-[acp] + NADPH + H+ (R04956, EC 1.3.1.10). Catalysed by enoyl-[acyl-carrier protein] reductase I: CFK37_11205.
Step 9: Hexanoyl-[acp] + Malonyl-[acyl-carrier protein] => 3-Oxooctanoyl-[acp]. Hexanoyl-[acp] + Malonyl-[acyl-carrier protein] <=> 3-Oxooctanoyl-[acp] + CO2 + Acyl-carrier protein (R04957, EC 2.3.1.179). Catalysed by 3-oxoacyl-[acyl-carrier-protein] synthase II: fabF, CFK37_16750.
Step 10: 3-Oxooctanoyl-[acp] <=> (3R)-3-Hydroxyoctanoyl-[acyl-carrier protein]. (3R)-3-Hydroxyoctanoyl-[acyl-carrier protein] + NADP+ <=> 3-Oxooctanoyl-[acp] + NADPH + H+ (R04536, EC 1.1.1.100). Catalysed by 3-oxoacyl-[acyl-carrier protein] reductase: CFK37_09165, CFK37_10960, CFK37_15530, CFK37_15840.
Step 11: (3R)-3-Hydroxyoctanoyl-[acyl-carrier protein] <=> trans-Oct-2-enoyl-[acp]. (3R)-3-Hydroxyoctanoyl-[acyl-carrier protein] <=> trans-Oct-2-enoyl-[acp] + H2O (R04537, EC 4.2.1.59). Catalysed by 3-hydroxyacyl-[acyl-carrier-protein] dehydratase: fabZ.
Step 12: trans-Oct-2-enoyl-[acp] <=> Octanoyl-[acp]. Octanoyl-[acp] + NAD+ <=> trans-Oct-2-enoyl-[acp] + NADH + H+ (R04958, EC 1.3.1.9). Catalysed by enoyl-[acyl-carrier protein] reductase I: CFK37_11205; enoyl-[acyl-carrier protein] reductase II: CFK37_07205. Alternatively: Octanoyl-[acp] + NADP+ <=> trans-Oct-2-enoyl-[acp] + NADPH + H+ (R04959, EC 1.3.1.10). Catalysed by enoyl-[acyl-carrier protein] reductase I: CFK37_11205.
Step 13: Octanoyl-[acp] + Malonyl-[acyl-carrier protein] => 3-Oxodecanoyl-[acp]. Octanoyl-[acp] + Malonyl-[acyl-carrier protein] <=> 3-Oxodecanoyl-[acp] + CO2 + Acyl-carrier protein (R04960, EC 2.3.1.179). Catalysed by 3-oxoacyl-[acyl-carrier-protein] synthase II: fabF, CFK37_16750.
Step 14: 3-Oxodecanoyl-[acp] <=> (3R)-3-Hydroxydecanoyl-[acyl-carrier protein]. (3R)-3-Hydroxydecanoyl-[acyl-carrier protein] + NADP+ <=> 3-Oxodecanoyl-[acp] + NADPH (R04534, EC 1.1.1.100). Catalysed by 3-oxoacyl-[acyl-carrier protein] reductase: CFK37_09165, CFK37_10960, CFK37_15530, CFK37_15840.
Step 15: (3R)-3-Hydroxydecanoyl-[acyl-carrier protein] <=> trans-Dec-2-enoyl-[acp]. (3R)-3-Hydroxydecanoyl-[acyl-carrier protein] <=> trans-Dec-2-enoyl-[acp] + H2O (R04535, EC 4.2.1.59). Catalysed by 3-hydroxyacyl-[acyl-carrier-protein] dehydratase: fabZ.
Step 16: trans-Dec-2-enoyl-[acp] <=> Decanoyl-[acp]. Decanoyl-[acp] + NAD+ <=> trans-Dec-2-enoyl-[acp] + NADH + H+ (R04961, EC 1.3.1.9). Catalysed by enoyl-[acyl-carrier protein] reductase I: CFK37_11205; enoyl-[acyl-carrier protein] reductase II: CFK37_07205. Alternatively: Decanoyl-[acp] + NADP+ <=> trans-Dec-2-enoyl-[acp] + NADPH + H+ (R04962, EC 1.3.1.10). Catalysed by enoyl-[acyl-carrier protein] reductase I: CFK37_11205.
Step 17: Decanoyl-[acp] + Malonyl-[acyl-carrier protein] => 3-Oxododecanoyl-[acp]. Decanoyl-[acp] + Malonyl-[acyl-carrier protein] <=> 3-Oxododecanoyl-[acp] + CO2 + Acyl-carrier protein (R04963, EC 2.3.1.179). Catalysed by 3-oxoacyl-[acyl-carrier-protein] synthase II: fabF, CFK37_16750.
Step 18: 3-Oxododecanoyl-[acp] <=> (3R)-3-Hydroxydodecanoyl-[acyl-carrier protein]. (3R)-3-Hydroxydodecanoyl-[acyl-carrier protein] + NADP+ <=> 3-Oxododecanoyl-[acp] + NADPH + H+ (R04964, EC 1.1.1.100). Catalysed by 3-oxoacyl-[acyl-carrier protein] reductase: CFK37_09165, CFK37_10960, CFK37_15530, CFK37_15840.
Step 19: (3R)-3-Hydroxydodecanoyl-[acyl-carrier protein] <=> trans-Dodec-2-enoyl-[acp]. (3R)-3-Hydroxydodecanoyl-[acyl-carrier protein] <=> trans-Dodec-2-enoyl-[acp] + H2O (R04965, EC 4.2.1.59). Catalysed by 3-hydroxyacyl-[acyl-carrier-protein] dehydratase: fabZ.
Step 20: trans-Dodec-2-enoyl-[acp] <=> Dodecanoyl-[acyl-carrier protein]. Dodecanoyl-[acyl-carrier protein] + NAD+ <=> trans-Dodec-2-enoyl-[acp] + NADH + H+ (R04724, EC 1.3.1.9). Catalysed by enoyl-[acyl-carrier protein] reductase I: CFK37_11205; enoyl-[acyl-carrier protein] reductase II: CFK37_07205. Alternatively: Dodecanoyl-[acyl-carrier protein] + NADP+ <=> trans-Dodec-2-enoyl-[acp] + NADPH + H+ (R04725, EC 1.3.1.10). Catalysed by enoyl-[acyl-carrier protein] reductase I: CFK37_11205.
Step 21: Dodecanoyl-[acyl-carrier protein] + Malonyl-[acyl-carrier protein] => 3-Oxotetradecanoyl-[acp]. Dodecanoyl-[acyl-carrier protein] + Malonyl-[acyl-carrier protein] <=> 3-Oxotetradecanoyl-[acp] + CO2 + Acyl-carrier protein (R04726, EC 2.3.1.179). Catalysed by 3-oxoacyl-[acyl-carrier-protein] synthase II: fabF, CFK37_16750.
Step 22: 3-Oxotetradecanoyl-[acp] <=> (3R)-3-Hydroxytetradecanoyl-[acyl-carrier protein]. (3R)-3-Hydroxytetradecanoyl-[acyl-carrier protein] + NADP+ <=> 3-Oxotetradecanoyl-[acp] + NADPH + H+ (R04566, EC 1.1.1.100). Catalysed by 3-oxoacyl-[acyl-carrier protein] reductase: CFK37_09165, CFK37_10960, CFK37_15530, CFK37_15840.
Step 23: (3R)-3-Hydroxytetradecanoyl-[acyl-carrier protein] <=> trans-Tetradec-2-enoyl-[acp]. (3R)-3-Hydroxytetradecanoyl-[acyl-carrier protein] <=> trans-Tetradec-2-enoyl-[acp] + H2O (R04568, EC 4.2.1.59). Catalysed by 3-hydroxyacyl-[acyl-carrier-protein] dehydratase: fabZ.
Step 24: trans-Tetradec-2-enoyl-[acp] <=> Tetradecanoyl-[acp]. Tetradecanoyl-[acp] + NAD+ <=> trans-Tetradec-2-enoyl-[acp] + NADH + H+ (R04966, EC 1.3.1.9). Catalysed by enoyl-[acyl-carrier protein] reductase I: CFK37_11205; enoyl-[acyl-carrier protein] reductase II: CFK37_07205. Alternatively: Tetradecanoyl-[acp] + NADP+ <=> trans-Tetradec-2-enoyl-[acp] + NADPH + H+ (R04967, EC 1.3.1.10). Catalysed by enoyl-[acyl-carrier protein] reductase I: CFK37_11205.
Step 25: Tetradecanoyl-[acp] + Malonyl-[acyl-carrier protein] => 3-Oxohexadecanoyl-[acp]. Tetradecanoyl-[acp] + Malonyl-[acyl-carrier protein] <=> 3-Oxohexadecanoyl-[acp] + CO2 + Acyl-carrier protein (R04968, EC 2.3.1.179). Catalysed by 3-oxoacyl-[acyl-carrier-protein] synthase II: fabF, CFK37_16750.
Step 26: 3-Oxohexadecanoyl-[acp] <=> (3R)-3-Hydroxypalmitoyl-[acyl-carrier protein]. (3R)-3-Hydroxypalmitoyl-[acyl-carrier protein] + NADP+ <=> 3-Oxohexadecanoyl-[acp] + NADPH + H+ (R04543, EC 1.1.1.100). Catalysed by 3-oxoacyl-[acyl-carrier protein] reductase: CFK37_09165, CFK37_10960, CFK37_15530, CFK37_15840.
Step 27: (3R)-3-Hydroxypalmitoyl-[acyl-carrier protein] <=> trans-Hexadec-2-enoyl-[acp]. (3R)-3-Hydroxypalmitoyl-[acyl-carrier protein] <=> trans-Hexadec-2-enoyl-[acp] + H2O (R04544, EC 4.2.1.59). Catalysed by 3-hydroxyacyl-[acyl-carrier-protein] dehydratase: fabZ.
Step 28: trans-Hexadec-2-enoyl-[acp] <=> Hexadecanoyl-[acp]. Hexadecanoyl-[acp] + NAD+ <=> trans-Hexadec-2-enoyl-[acp] + NADH + H+ (R04969, EC 1.3.1.9). Catalysed by enoyl-[acyl-carrier protein] reductase I: CFK37_11205; enoyl-[acyl-carrier protein] reductase II: CFK37_07205. Alternatively: Hexadecanoyl-[acp] + NADP+ <=> trans-Hexadec-2-enoyl-[acp] + NADPH + H+ (R04970, EC 1.3.1.10). Catalysed by enoyl-[acyl-carrier protein] reductase I: CFK37_11205.

[Fatty acid biosynthesis, initiation (module M00082, complete in this genome)]
Step 1: Acetyl-CoA <=> Malonyl-CoA. ATP + Acetyl-CoA + HCO3- <=> ADP + Orthophosphate + Malonyl-CoA (R00742, EC 6.4.1.2). Catalysed by acetyl-CoA carboxylase, biotin carboxylase subunit: accC (CFK37_14300), CFK37_15280; acetyl-CoA carboxylase carboxyl transferase subunit alpha: accA (CFK37_12930); acetyl-CoA carboxylase carboxyl transferase subunit beta: CFK37_12925; acetyl-CoA carboxylase biotin carboxyl carrier protein: accB (CFK37_14295), CFK37_15275.
Step 2: Malonyl-CoA => Malonyl-[acyl-carrier protein]. Malonyl-CoA + Acyl-carrier protein <=> CoA + Malonyl-[acyl-carrier protein] (R01626, EC 2.3.1.39). Catalysed by [acyl-carrier-protein] S-malonyltransferase: fabD (CFK37_15845).
Step 3: From the substrate of step 1: Acetyl-CoA => Acetyl-[acyl-carrier protein]. Reaction R01624. No gene is listed for this step.
Step 4: Acetyl-[acyl-carrier protein] + Malonyl-[acyl-carrier protein] => Acetoacetyl-[acp]. Reaction R04355 (fabF, CFK37_16750), as in step 1 of module M00083.
* Alternative to steps 3-4: Acetyl-CoA + Malonyl-[acyl-carrier protein] => Acetoacetyl-[acp]. Acetyl-CoA + Malonyl-[acyl-carrier protein] <=> Acetoacetyl-[acp] + CoA + CO2 (R10707, EC 2.3.1.180). Catalysed by 3-oxoacyl-[acyl-carrier-protein] synthase III: CFK37_00590.

[Further reactions]
* Hexadecanoic acid => Palmitoyl-CoA. ATP + Hexadecanoic acid + CoA <=> AMP + Palmitoyl-CoA + Diphosphate (R01280, EC 6.2.1.3). Catalysed by long-chain-fatty-acid---CoA ligase: CFK37_00780, CFK37_13150, CFK37_14455.
* Acyl-[acyl-carrier protein] + Malonyl-[acyl-carrier protein] => 3-Oxoacyl-[acyl-carrier protein]. Acyl-[acyl-carrier protein] + Malonyl-[acyl-carrier protein] <=> 3-Oxoacyl-[acyl-carrier protein] + CO2 + Acyl-carrier protein (R02768, EC 2.3.1.179). Catalysed by 3-oxoacyl-[acyl-carrier-protein] synthase II: fabF, CFK37_16750.
* 3-Oxoacyl-[acyl-carrier protein] <=> (3R)-3-Hydroxyacyl-[acyl-carrier protein]. (3R)-3-Hydroxyacyl-[acyl-carrier protein] + NADP+ <=> 3-Oxoacyl-[acyl-carrier protein] + NADPH + H+ (R02767, EC 1.1.1.100). Catalysed by 3-oxoacyl-[acyl-carrier protein] reductase: CFK37_09165, CFK37_10960, CFK37_15530, CFK37_15840.
* (3R)-3-Hydroxyacyl-[acyl-carrier protein] <=> trans-2,3-Dehydroacyl-[acyl-carrier protein]. (3R)-3-Hydroxyacyl-[acyl-carrier protein] <=> trans-2,3-Dehydroacyl-[acyl-carrier protein] + H2O (R10208, EC 4.2.1.59). Catalysed by 3-hydroxyacyl-[acyl-carrier-protein] dehydratase: fabZ.
* trans-2,3-Dehydroacyl-[acyl-carrier protein] <=> Acyl-[acyl-carrier protein]. Acyl-[acyl-carrier protein] + NAD+ <=> trans-2,3-Dehydroacyl-[acyl-carrier protein] + NADH + H+ (R01403, EC 1.3.1.9). Catalysed by enoyl-[acyl-carrier protein] reductase I: CFK37_11205; enoyl-[acyl-carrier protein] reductase II: CFK37_07205.
* trans-2,3-Dehydroacyl-[acyl-carrier protein] <=> Acyl-[acyl-carrier protein]. Acyl-[acyl-carrier protein] + NADP+ <=> trans-2,3-Dehydroacyl-[acyl-carrier protein] + NADPH + H+ (R01404, EC 1.3.1.10). Catalysed by enoyl-[acyl-carrier protein] reductase I: CFK37_11205.
* Hexadecanoyl-[acp] + Malonyl-[acyl-carrier protein] => 3-Oxostearoyl-[acp]. Hexadecanoyl-[acp] + Malonyl-[acyl-carrier protein] <=> 3-Oxostearoyl-[acp] + Acyl-carrier protein + CO2 (R07762, EC 2.3.1.179). Catalysed by 3-oxoacyl-[acyl-carrier-protein] synthase II: fabF, CFK37_16750.
* 3-Oxostearoyl-[acp] <=> (3R)-3-Hydroxyoctadecanoyl-[acyl-carrier protein]. 3-Oxostearoyl-[acp] + NADPH + H+ <=> (3R)-3-Hydroxyoctadecanoyl-[acyl-carrier protein] + NADP+ (R07763, EC 1.1.1.100). Catalysed by 3-oxoacyl-[acyl-carrier protein] reductase: CFK37_09165, CFK37_10960, CFK37_15530, CFK37_15840.
* (3R)-3-Hydroxyoctadecanoyl-[acyl-carrier protein] <=> (2E)-Octadecenoyl-[acp]. (3R)-3-Hydroxyoctadecanoyl-[acyl-carrier protein] <=> (2E)-Octadecenoyl-[acp] + H2O (R07764, EC 2.3.1.-, 4.2.1.-). Catalysed by 3-hydroxyacyl-[acyl-carrier-protein] dehydratase: fabZ.
* (2E)-Octadecenoyl-[acp] <=> Octadecanoyl-[acyl-carrier protein]. (2E)-Octadecenoyl-[acp] + NADH + H+ <=> Octadecanoyl-[acyl-carrier protein] + NAD+ (R07765, EC 1.3.1.9). Catalysed by enoyl-[acyl-carrier protein] reductase I: CFK37_11205; enoyl-[acyl-carrier protein] reductase II: CFK37_07205.
* Long-chain fatty acid => Long-chain acyl-CoA. ATP + Long-chain fatty acid + CoA <=> AMP + Diphosphate + Long-chain acyl-CoA (R00390, EC 6.2.1.3). Catalysed by long-chain-fatty-acid---CoA ligase: CFK37_00780, CFK37_13150, CFK37_14455.

[Compounds on the reference map, across all species]
Acetyl-CoA; Malonyl-CoA; Palmitoyl-CoA; Acyl-[acyl-carrier protein]; Acyl-carrier protein; Hexadecanoic acid; Malonate; Long-chain fatty acid; 3-Oxoacyl-[acyl-carrier protein]; trans-2,3-Dehydroacyl-[acyl-carrier protein]; (9Z)-Octadecenoic acid; Oleoyl-[acyl-carrier protein]; Malonyl-[acyl-carrier protein]; (3R)-3-Hydroxyacyl-[acyl-carrier protein]; Octadecanoic acid; Decanoic acid; Dodecanoic acid; Long-chain acyl-CoA; Acetyl-[acyl-carrier protein]; Octadecanoyl-[acyl-carrier protein]; cis-Dec-3-enoyl-[acp]; But-2-enoyl-[acyl-carrier protein]; (3R)-3-Hydroxybutanoyl-[acyl-carrier protein]; (3R)-3-Hydroxydecanoyl-[acyl-carrier protein]; (3R)-3-Hydroxyoctanoyl-[acyl-carrier protein]; (3R)-3-Hydroxypalmitoyl-[acyl-carrier protein]; (3R)-3-Hydroxytetradecanoyl-[acyl-carrier protein]; Dodecanoyl-[acyl-carrier protein]; Acetoacetyl-[acp]; Butyryl-[acp]; 3-Oxohexanoyl-[acp]; (3R)-3-Hydroxyhexanoyl-[acyl-carrier protein]; trans-Hex-2-enoyl-[acp]; Hexanoyl-[acp]; 3-Oxooctanoyl-[acp]; trans-Oct-2-enoyl-[acp]; Octanoyl-[acp]; 3-Oxodecanoyl-[acp]; trans-Dec-2-enoyl-[acp]; Decanoyl-[acp]; 3-Oxododecanoyl-[acp]; (3R)-3-Hydroxydodecanoyl-[acyl-carrier protein]; trans-Dodec-2-enoyl-[acp]; 3-Oxotetradecanoyl-[acp]; trans-Tetradec-2-enoyl-[acp]; Tetradecanoyl-[acp]; 3-Oxohexadecanoyl-[acp]; trans-Hexadec-2-enoyl-[acp]; Hexadecanoyl-[acp]; Octanoic acid; Tetradecanoic acid; (9Z)-Hexadecenoic acid; 3-Oxostearoyl-[acp]; (3R)-3-Hydroxyoctadecanoyl-[acyl-carrier protein]; (2E)-Octadecenoyl-[acp]; Hexadecenoyl-[acyl-carrier protein]; Long-chain acyl-[acyl-carrier protein]; n-7 Unsaturated acyl-[acyl-carrier protein]

[Modules complete in this genome]
* beta-Oxidation, acyl-CoA synthesis (M00086)
* Fatty acid biosynthesis, initiation (M00082)
* Fatty acid biosynthesis, elongation (M00083)

[Related pathways]
* Citrate cycle (TCA cycle); Fatty acid degradation; Mycolic acid biosynthesis; beta-Alanine metabolism; Glycerolipid metabolism; Glycerophospholipid metabolism; Pyruvate metabolism; Lipoic acid metabolism
